Endocytosis - Leopardus geoffroyi (Geoffroy's cat)
KEGG pathway lgf04144
Organism: Leopardus geoffroyi (Geoffroy's cat) (Eukaryotes > Animals > Mammals > Carnivora)
The steps and any description are KEGG's general ones. This genome's genes are matched to them by orthology.
Class: Cellular Processes > Transport and catabolism

Interactions and regulation (reference wiring, genes placed by orthology):
  Key: -> activation, -| inhibition, => induced expression, =| repressed expression, --- binding, -+- dissociation, ..> indirect effect, -/- lost interaction, ... state change.
  TGFBR1/TGFBR2 phosphorylates SMAD2/SMAD3
  the complex of SH3KBP1 + SH3GL3 group (SH3GL3, SH3GL2, SH3GL1, SH3GLB1, SH3GLB2) + CBL/CBLB/CBLC --- EGFR group (EGFR, PDGFRA, FGFR2, FGFR3, FGFR4, IGF1R)
  the complex of EPN1/EPN2/EPN3 + EPS15/EPS15L1 --- EGFR group
  the complex of CLTA group (CLTA, CLTB, CLTCL1, CLTC) + AP2A1 group (AP2A1, AP2A2, AP2B1, AP2M1, AP2S1) --- EHD2
  CBL group (CBL, CBLB, CBLC, NEDD4, NEDD4L, MDM2, TRAF6, RNF41, ITCH, SMURF1, SMURF2, WWP1) ubiquitinates EGFR group
  DAB2/123610423 [DAB2] --- LDLR
  The complex of GRK1 group (GRK1, GRK7, GRK3, GRK2, GRK5, GRK6, GRK4) + ARRB1/ARRB2 phosphorylates CXCR2 group (CXCR2, CXCR4, 123605575 [CCR5], 123599456 [CXCR1])
  RHOA --- IL2RA/IL2RB/IL2RG
  SRC phosphorylates CAV1/CAV2/CAV3
  VPS45 --- RBSN
  RBSN --- RAB4A; EHD1
  RAB4A --- RUFY2/RUFY1
  EHD1 --- RAB11FIP2/RAB11FIP5/RAB11FIP1
  RAB11FIP2/RAB11FIP5/RAB11FIP1 --- RAB11A/RAB11B
  CHMP5 --- VPS4A/VPS4B
  CHMP7 --- CHMP4C
  CHMP4C --- PDCD6IP
  CHMP1A/CHMP1B --- VPS4A/VPS4B; CHMP2A/CHMP2B
  HGS --- STAM/STAM2
  MVB12B/MVB12A --- PDCD6IP

Genes:
  PIP5K1B (123593484): 1-phosphatidylinositol-4-phosphate 5-kinase [K00889; EC 2.7.1.68]
  PIP5K1A (123598682): 1-phosphatidylinositol-4-phosphate 5-kinase [K00889; EC 2.7.1.68]
  PIP5K1C (123605100): 1-phosphatidylinositol-4-phosphate 5-kinase [K00889; EC 2.7.1.68]
  GRK1 (123600594): rhodopsin kinase [K00909; EC 2.7.11.14]
  GRK7 (123611476): rhodopsin kinase [K00909; EC 2.7.11.14]
  GRK3 (123588396): beta-adrenergic-receptor kinase [K00910; EC 2.7.11.15]
  GRK2 (123601983): beta-adrenergic-receptor kinase [K00910; EC 2.7.11.15]
  PLD2 (123604260): phospholipase D1/2 [K01115; EC 3.1.4.4]
  PLD1 (123611247): phospholipase D1/2 [K01115; EC 3.1.4.4]
  DNM3 (123585098): dynamin 1/3 [K01528; EC 3.6.5.5]
  DNM1 (123592484): dynamin 1/3 [K01528; EC 3.6.5.5]
  HRAS (123602147): GTPase HRas [K02833]
  TRAF6 (123601604): TNF receptor-associated factor 6 [K03175; EC 2.3.2.27]
  HSPA8 (123600827): heat shock cognate 71 kDa protein isoform X1 [K03283]
  123610734: LOW QUALITY PROTEIN: heat shock cognate 71 kDa protein-like [K03283]
  123599456: C-X-C chemokine receptor type 2-like [K04175]
  123605575: C-C chemokine receptor type 5-like [K04180]
  CXCR4 (123598865): (RefSeq) C-X-C chemokine receptor type 4 [K04189]
  PARD3 (123592067): partitioning defective protein 3 [K04237]
  EGFR (123606208): epidermal growth factor receptor [K04361; EC 2.7.10.1]
  PDGFRA (123595979): (RefSeq) platelet-derived growth factor receptor alpha [K04363; EC 2.7.10.1]
  TGFBR2 (123575738): TGF-beta receptor type-2 [K04388; EC 2.7.11.30]
  123588740: cell division control protein 42 [K04393]
  CDC42 (123597344): cell division control protein 42 [K04393]
  ARRB1 (123601156): beta-arrestin [K04439]
  ARRB2 (123604275): beta-arrestin [K04439]
  SMAD2 (123588297): mothers against decapentaplegic homolog 2 [K04500]
  RHOA (123607487): Ras homolog gene family, member A [K04513]
  CLTA (123593528): clathrin light chain A [K04644]
  CLTB (123610008): clathrin light chain B [K04645]
  CLTCL1 (123588527): clathrin heavy chain [K04646]
  CLTC (123604488): clathrin heavy chain [K04646]
  TGFBR1 (123593851): TGF-beta receptor type-1 [K04674; EC 2.7.11.30]
  SMURF1 (123589519): E3 ubiquitin ligase SMURF1/2 [K04678; EC 2.3.2.26]
  SMURF2 (123604501): E3 ubiquitin ligase SMURF1/2 [K04678; EC 2.3.2.26]
  ZFYVE9 (123597891): MAD, mothers against decapentaplegic interacting protein [K04679]
  ZFYVE16 (123607503): MAD, mothers against decapentaplegic interacting protein [K04679]
  STAM (123591692): signal transducing adaptor molecule [K04705]
  STAM2 (123598927): signal transducing adaptor molecule [K04705]
  CBL (123600780): E3 ubiquitin-protein ligase CBL [K04707; EC 2.3.2.27]
  CXCR2 (123599451): (RefSeq) C-X-C chemokine receptor type 2 [K05050]
  IL2RA (123590726): (RefSeq) interleukin-2 receptor subunit alpha isoform X1 [K05068]
  IL2RB (123590064): (RefSeq) LOW QUALITY PROTEIN: interleukin-2 receptor subunit beta [K05069]
  IL2RG (123594227): (RefSeq) cytokine receptor common subunit gamma [K05070]
  IGF1R (123582544): (RefSeq) insulin-like growth factor 1 receptor isoform X1 [K05087; EC 2.7.10.1]
  FGFR2 (123577431): (RefSeq) fibroblast growth factor receptor 2 isoform X1 [K05093; EC 2.7.10.1]
  FGFR3 (123596278): (RefSeq) fibroblast growth factor receptor 3 isoform X1 [K05094; EC 2.7.10.1]
  FGFR4 (123581347): (RefSeq) fibroblast growth factor receptor 4 isoform X1 [K05095; EC 2.7.10.1]
  ITCH (123579588): E3 ubiquitin-protein ligase Itchy [K05632; EC 2.3.2.26]
  WWP1 (123585902): NEDD4-like E3 ubiquitin-protein ligase WWP1 [K05633; EC 2.3.2.26]
  SRC (123580240): tyrosine-protein kinase Src [K05704; EC 2.7.10.2]
  GIT1 (123603226): G protein-coupled receptor kinase interactor 1 [K05737]
  ARPC5 (123584955): actin related protein 2/3 complex, subunit 5 [K05754]
  ARPC5L (123592817): actin related protein 2/3 complex, subunit 5 [K05754]
  ARPC4 (123605960): actin related protein 2/3 complex, subunit 4 [K05755]
  ARPC3 (123588223): actin related protein 2/3 complex, subunit 3 [K05756]
  ARPC1B (123589111): actin related protein 2/3 complex, subunit 1A/1B [K05757]
  ARPC1A (123589756): actin related protein 2/3 complex, subunit 1A/1B [K05757]
  ARPC2 (123599461): actin related protein 2/3 complex, subunit 2 [K05758]
  PRKCI (123611263): atypical protein kinase C iota type [K06069; EC 2.7.11.13]
  PARD6A (123579321): partitioning defective protein 6 [K06093]
  PARD6B (123580021): partitioning defective protein 6 [K06093]
  PARD6G (123587956): partitioning defective protein 6 [K06093]
  CAV1 (123606741): caveolin 1 [K06278]
  TFRC (123611015): (RefSeq) transferrin receptor protein 1 isoform X1 [K06503]
  IGF2R (123609255): (RefSeq) cation-independent mannose-6-phosphate receptor [K06564]
  MDM2 (123591363): E3 ubiquitin-protein ligase Mdm2 [K06643; EC 2.3.2.27]
  RAB35 (123587992): Ras-related protein Rab-35 [K07876]
  RAB4A (123576513): Ras-related protein Rab-4A [K07879]
  RAB5A (123611620): Ras-related protein Rab-5A [K07887]
  RAB5B (123590884): Ras-related protein Rab-5B [K07888]
  RAB5C (123603723): Ras-related protein Rab-5C [K07889]
  RAB22A (123579942): Ras-related protein Rab-22 [K07891]
  RAB31 (123588243): Ras-related protein Rab-22 [K07891]
  123595921: Ras-related protein Rab-7A [K07897; EC 3.6.5.2]
  RAB7A (123606064): Ras-related protein Rab-7A [K07897; EC 3.6.5.2]
  RAB8A (123605468): Ras-related protein Rab-8A [K07901]
  RAB10 (123581418): Ras-related protein Rab-10 [K07903]
  RAB11A (123582860): Ras-related protein Rab-11A [K07904]
  RAB11B (123605230): Ras-related protein Rab-11B [K07905]
  ARF1 (123601040): ADP-ribosylation factor 1/2 [K07937]
  ARL17A (123603885): ADP-ribosylation factor 1/2 [K07937]
  ARF3 (123592170): ADP-ribosylation factor 3 [K07938]
  ARF4 (123605778): ADP-ribosylation factor 4 [K07939]
  ARF5 (123606810): ADP-ribosylation factor 5 [K07940]
  ARF6 (123583799): ADP-ribosylation factor 6 [K07941]
  GRK5 (123577152): G protein-coupled receptor kinase [K08291; EC 2.7.11.16]
  GRK6 (123581207): G protein-coupled receptor kinase [K08291; EC 2.7.11.16]
  GRK4 (123596251): G protein-coupled receptor kinase [K08291; EC 2.7.11.16]
  DNAJC6 (123598017): DnaJ homolog subfamily C member 6 [K09526]
  PML (123582730): E3 SUMO-protein ligase PML [K10054; EC 2.3.2.-]
  CAPZA3 (123590652): F-actin-capping protein subunit alpha [K10364]
  CAPZA1 (123598459): F-actin-capping protein subunit alpha [K10364]
  CAPZA2 (123606745): F-actin-capping protein subunit alpha [K10364]
  123609694: F-actin-capping protein subunit alpha [K10364]
  CAPZB (123597290): F-actin-capping protein subunit beta [K10365]
  KIF5A (123590839): kinesin family member 5 (plus-end-directed kinesin ATPase) [K10396; EC 5.6.1.3]
  KIF5B (123591611): kinesin family member 5 (plus-end-directed kinesin ATPase) [K10396; EC 5.6.1.3]
  KIF5C (123598914): kinesin family member 5 (plus-end-directed kinesin ATPase) [K10396; EC 5.6.1.3]
  NEDD4 (123582976): E3 ubiquitin-protein ligase NEDD4 [K10591; EC 2.3.2.26]
  SH3GL3 (123582419): endophilin-A [K11247]
  SH3GL2 (123592467): endophilin-A [K11247]
  SH3GL1 (123605132): endophilin-A [K11247]
  SH3GLB1 (123598179): endophilin-B1 [K11248]
  AP2A1 (123578725): AP-2 complex subunit alpha [K11824]
  AP2A2 (123602114): AP-2 complex subunit alpha [K11824]
  AP2B1 (123604441): AP-2 complex subunit beta-1 [K11825]
  AP2M1 (123611177): AP-2 complex subunit mu-1 [K11826]
  AP2S1 (123578138): AP-2 complex subunit sigma-1 [K11827]
  USP8 (123583030): ubiquitin carboxyl-terminal hydrolase 8 [K11839; EC 3.4.19.12]
  STAMBP (123580962): STAM-binding protein [K11866; EC 3.4.19.12]
  RNF41 (123590436): E3 ubiquitin-protein ligase NRDP1 [K11981; EC 2.3.2.27]
  HGS (123604134): hepatocyte growth factor-regulated tyrosine kinase substrate [K12182]
  TSG101 (123601457): ESCRT-I complex subunit TSG101 [K12183]
  VPS28 (123586427): ESCRT-I complex subunit VPS28 [K12184]
  VPS37A (123586061): ESCRT-I complex subunit VPS37 [K12185]
  VPS37B (123588481): ESCRT-I complex subunit VPS37 [K12185]
  VPS37D (123588804): ESCRT-I complex subunit VPS37 [K12185]
  VPS37C (123601780): ESCRT-I complex subunit VPS37 [K12185]
  MVB12B (123593482): ESCRT-I complex subunit MVB12 [K12186]
  MVB12A (123605510): ESCRT-I complex subunit MVB12 [K12186]
  SNF8 (123603512): ESCRT-II complex subunit VPS22 [K12188]
  VPS25 (123603758): ESCRT-II complex subunit VPS25 [K12189]
  VPS36 (123596622): ESCRT-II complex subunit VPS36 [K12190]
  CHMP2A (123577851): charged multivesicular body protein 2A [K12191]
  CHMP2B (123610738): charged multivesicular body protein 2B [K12192]
  123584161: charged multivesicular body protein 3 [K12193]
  CHMP6 (123604110): charged multivesicular body protein 6 [K12195]
  VPS4A (123579373): vacuolar protein-sorting-associated protein 4 [K12196]
  VPS4B (123588207): vacuolar protein-sorting-associated protein 4 [K12196]
  CHMP1A (123577805): charged multivesicular body protein 1 [K12197]
  CHMP1B (123588370): charged multivesicular body protein 1 [K12197]
  CHMP5 (123593642): charged multivesicular body protein 5 [K12198]
  PDCD6IP (123575845): programmed cell death 6-interacting protein [K12200]
  EHD2 (123578134): EH domain-containing protein 2 [K12469]
  SH3KBP1 (123595060): SH3 domain-containing kinase-binding protein 1 [K12470]
  EPN1 (123578532): epsin [K12471]
  EPN2 (123603094): epsin [K12471]
  EPN3 (123603462): epsin [K12471]
  EPS15 (123597877): epidermal growth factor receptor substrate 15 [K12472]
  EPS15L1 (123605473): epidermal growth factor receptor substrate 15 [K12472]
  LDLR (123605299): low-density lipoprotein receptor [K12473]
  DAB2 (123577409): disabled homolog 2 [K12475]
  123610423: disabled homolog 2 [K12475]
  EHD4 (123581941): EH domain-containing protein 4 [K12477]
  EEA1 (123590400): early endosome antigen 1 [K12478]
  VPS45 (123598640): vacuolar protein sorting-associated protein 45 [K12479]
  RABEP1 (123604238): Rab GTPase-binding effector protein 1 [K12480]
  RBSN (123606013): rabenosyn-5 [K12481]
  RUFY2 (123576592): RUN and FYVE domain-containing protein 1/2 [K12482]
  RUFY1 (123601625): RUN and FYVE domain-containing protein 1/2 [K12482]
  EHD1 (123601917): EH domain-containing protein 1 [K12483]
  RAB11FIP2 (123577138): Rab11 family-interacting protein 1/2/5 [K12484]
  RAB11FIP5 (123580956): Rab11 family-interacting protein 1/2/5 [K12484]
  RAB11FIP1 (123589053): Rab11 family-interacting protein 1/2/5 [K12484]
  RAB11FIP3 (123589129): Rab11 family-interacting protein 3/4 [K12485]
  RAB11FIP4 (123603300): Rab11 family-interacting protein 3/4 [K12485]
  SMAP2 (123599872): stromal membrane-associated protein [K12486]
  SMAP1 (123608590): stromal membrane-associated protein [K12486]
  GIT2 (123588334): G protein-coupled receptor kinase interactor 2 [K12487]
  ASAP2 (123581617): Arf-GAP with SH3 domain, ANK repeat and PH domain-containing protein [K12488]
  ASAP1 (123585447): Arf-GAP with SH3 domain, ANK repeat and PH domain-containing protein [K12488]
  ASAP3 (123597366): Arf-GAP with SH3 domain, ANK repeat and PH domain-containing protein [K12488]
  ACAP3 (123597003): Arf-GAP with coiled-coil, ANK repeat and PH domain-containing protein [K12489]
  ACAP1 (123604305): Arf-GAP with coiled-coil, ANK repeat and PH domain-containing protein [K12489]
  ACAP2 (123611050): Arf-GAP with coiled-coil, ANK repeat and PH domain-containing protein [K12489]
  ARAP3 (123605142): Arf-GAP with Rho-GAP domain, ANK repeat and PH domain-containing protein 3 [K12490]
  AGAP1 (123599673): Arf-GAP with GTPase, ANK repeat and PH domain-containing protein 1/3/4/5/6/9/11 [K12491]
  AGAP3 (123607125): Arf-GAP with GTPase, ANK repeat and PH domain-containing protein 1/3/4/5/6/9/11 [K12491]
  ARFGAP1 (123579870): ADP-ribosylation factor GTPase-activating protein 1 [K12492]
  ARFGAP3 (123592064): ADP-ribosylation factor GTPase-activating protein 2/3 [K12493]
  ARFGAP2 (123601647): ADP-ribosylation factor GTPase-activating protein 2/3 [K12493]
  PSD (123577001): PH and SEC7 domain-containing protein [K12494]
  PSD2 (123580750): PH and SEC7 domain-containing protein [K12494]
  PSD4 (123581104): PH and SEC7 domain-containing protein [K12494]
  PSD3 (123587976): PH and SEC7 domain-containing protein [K12494]
  IQSEC3 (123590297): IQ motif and SEC7 domain-containing protein [K12495]
  IQSEC2 (123594055): IQ motif and SEC7 domain-containing protein [K12495]
  IQSEC1 (123606035): IQ motif and SEC7 domain-containing protein [K12495]
  BIN1 (123598768): amphiphysin [K12562]
  AMPH (123606259): amphiphysin [K12562]
  CAV2 (123606740): caveolin 2 [K12958]
  CAV3 (123605931): caveolin 3 [K12959]
  NEDD4L (123587803): E3 ubiquitin-protein ligase NEDD4-like [K13305; EC 2.3.2.26]
  PIP5KL1 (123593191): phosphatidylinositol-4-phosphate 5-kinase-like protein 1 [K13712; EC 2.7.1.68]
  CHMP7 (123587442): charged multivesicular body protein 7 [K15053]
  ACTR2 (123580871): actin-related protein 2 [K17260]
  AGAP2 (123591921): Arf-GAP with GTPase, ANK repeat and PH domain-containing protein 2 [K17848]
  SNX1 (123581879): sorting nexin-1/2 [K17917]
  SNX2 (123602433): sorting nexin-1/2 [K17917]
  SNX12 (123594149): sorting nexin-3/12 [K17918]
  SNX3 (123608822): sorting nexin-3/12 [K17918]
  SNX4 (123611003): sorting nexin-4 [K17919]
  ARAP1 (123601204): Arf-GAP with Rho-GAP domain, ANK repeat and PH domain-containing protein 1 [K18439]
  ARAP2 (123596084): Arf-GAP with Rho-GAP domain, ANK repeat and PH domain-containing protein 2 [K18440]
  CYTH2 (123578110): cytohesin [K18441]
  CYTH3 (123589230): cytohesin [K18441]
  CYTH4 (123590410): cytohesin [K18441]
  CYTH1 (123604610): cytohesin [K18441]
  ARFGEF2 (123580057): brefeldin A-inhibited guanine nucleotide-exchange protein [K18442]
  ARFGEF1 (123586108): brefeldin A-inhibited guanine nucleotide-exchange protein [K18442]
  GBF1 (123577000): Golgi-specific brefeldin A-resistance guanine nucleotide exchange factor 1 [K18443]
  WASHC1 (123590791): WASH complex subunit 1 [K18461]
  123576754: WASH complex subunit 2 [K18462]
  WASHC3 (123590767): WASH complex subunit 3 [K18463]
  WASHC5 (123585477): WASH complex subunit 5 [K18464]
  WASHC4 (123592230): WASH complex subunit 4 [K18465]
  VPS26A (123576610): vacuolar protein sorting-associated protein 26A/B [K18466]
  VPS26B (123600966): vacuolar protein sorting-associated protein 26A/B [K18466]
  VPS29 (123588510): vacuolar protein sorting-associated protein 29 [K18467]
  VPS35 (123579087): vacuolar protein sorting-associated protein 35 [K18468]
  ACTR3 (123598833): actin-related protein 3 [K18584]
  ACTR3B (123607149): actin-related protein 3 [K18584]
  PRKCZ (123597041): atypical protein kinase C zeta type [K18952; EC 2.7.11.13]
  SPART (123595983): spartin [K19366]
  SPG21 (123582885): maspardin [K19367]
  ZFYVE27 (123576913): protrudin [K19368]
  WIPF1 (123599100): WAS/WASL-interacting protein [K19475]
  WIPF2 (123603618): WAS/WASL-interacting protein [K19475]
  WIPF3 (123607271): WAS/WASL-interacting protein [K19475]
  IST1 (123579406): vacuolar protein sorting-associated protein IST1 [K19476]
  SH3GLB2 (123593051): endophilin-B2 [K21269]
  CBLB (123610824): E3 ubiquitin-protein ligase CBL-B [K22517; EC 2.3.2.27]
  CBLC (123578800): E3 ubiquitin-protein ligase CBL-C [K22518; EC 2.3.2.27]
  DNM2 (123605287): dynamin 2 [K23484; EC 3.6.5.5]
  SMAD3 (123582836): mothers against decapentaplegic homolog 3 [K23605]
  WASL (123606790): neural Wiskott-Aldrich syndrome protein [K23612]
  CHMP4C (123585973): charged multivesicular body protein 4C [K24782]
